Organism: Homo sapiens
Evidence: text mining, prediction, high-throughput screens or automatic expansion of pathway diagrams; not curated as such by hand

Text-mined or predicted regulation:
- CSNK1D (Casein kinase I isoform delta) acts on [this gene product] [NetworKIN; PMID 17570479]
- PRKG1 (cGMP-dependent protein kinase 1) acts on [this gene product] [NetworKIN; PMID 17570479]
- AR (Androgen receptor) induces transcription of [this gene product] [ExTRI; PMID 21795710]
- Transcription factors without a cited paper, each regulates transcription of [this gene product]: CEBPA, CTCF, ESR1, ETS1, FOXA1, GATA2, GATA3, HNF4A, MITF, RUNX1, STAT1, TFAP2C, TP53, VDR [PAZAR, DoRothEA confidence D]; CTBP2, SUZ12 [ENCODE-proximal]; E2F4 [RegNetwork, TRED, DoRothEA confidence D]

Target: OSR1
Identifier: Q8TAX0
Protein name: Protein odd-skipped-related 1